Lysine metabolism in Skermanella stibiiresistens SB22
Subsystem of EMBL GEMs Skermanella stibiiresistens SB22, a genome-scale metabolic model of Skermanella stibiiresistens SB22. It holds 16 reactions and 10 genes.
The model file names no subsystems; reactions are grouped by the subsystem or pathway that their identifiers have in BiGG, VMH, KEGG or MetaCyc, so a group may be only a fragment of its pathway.

1. Lysine oxygenase (LYSMO), EC 1.13.12.2
   L-Lysine + O2 -> CO2 + H+ + H2O + 5-Aminopentanamide  (cytosol)

2. APENTAMAH, EC 3.5.1.30
   H2O + 5-Aminopentanamide -> 5-Aminopentanoate + Ammonia  (cytosol)
   Genes: WP_084164360.1

3. 5-aminopentanoate:2-oxoglutarate aminotransferase (APTNAT), EC 2.6.1.48
   2-Oxoglutarate + 5-Aminopentanoate <-> L-Glutamate + 5-Oxopentanoate  (cytosol)

4. 2 aminoadipate transaminase (AATA), EC 2.6.1.39
   L-Glutamate + 2 Oxoadipate <-> 2-Oxoglutarate + L 2 Aminoadipate  (cytosol)

5. Glutarate-semialdehyde:NAD+ oxidoreductase (OXPTNDH), EC 1.2.1.20
   H2O + NAD+ + 5-Oxopentanoate -> 2 H+ + NADH + Glutarate  (cytosol)
   Genes: WP_037445999.1 or WP_037457929.1

6. Glutaryl-CoA synthetase (GLCOAS), EC 6.2.1.6
   ATP + CoA + Glutarate -> ADP + Phosphate + Glutaryl-CoA  (cytosol)
   Genes: WP_037446206.1

7. Glutaryl-CoA dehydrogenase (citosol) (GLUTCOADHc), EC 1.3.99.7
   FAD + H+ + Glutaryl-CoA -> Crotonoyl-CoA + CO2 + FADH2  (cytosol)
   Genes: WP_037455241.1

8. Lysine racemase (LYSRC), EC 5.1.1.9
   L-Lysine <-> D-Lysine  (cytosol)

9. D Lysinepyruvate aminotransferase (DLYSPYRAT)
   Pyruvate + D-Lysine <-> D-Alanine + 6-Amino-2-oxohexanoate  (cytosol)

10. PPD2CSPp spontaneous cyclization reaction (AOXHEXCYCL)
   6-Amino-2-oxohexanoate <-> H2O + Delta1-Piperideine-2-carboxylate  (cytosol)

11. L PipecolateNADP 2 oxidoreductase (1PPDCRc), EC 1.5.1.21
   H+ + NADPH + Delta1-Piperideine-2-carboxylate -> NADP+ + L-Pipecolate  (cytosol)
   Genes: WP_037457387.1

12. L Pipecolateoxygen 1 6 oxidoreductase (LPCOXc), EC 1.5.3.7
   O2 + L-Pipecolate -> H+ + Hydrogen peroxide + 2,3,4,5-Tetrahydropyridine-2-carboxylate  (cytosol)
   Genes: WP_084164598.1

13. AAPSAS (AADSACYCL), EC 1.2.1.31, 1.4.1.18
   H+ + H2O + 2,3,4,5-Tetrahydropyridine-2-carboxylate <-> L 2 Aminoadipate 6 semialdehyde  (cytosol)

14. L-aminoadipate-semialdehyde dehydrogenase (NADH) (AASAD3), EC 1.2.1.31
   H2O + NAD+ + L 2 Aminoadipate 6 semialdehyde -> 2 H+ + NADH + L 2 Aminoadipate  (cytosol)
   Genes: WP_037452077.1

15. 2 Oxoadipatelipoamde 2 oxidoreductase decarboxylating and acceptor succinylating (OXOADLR), EC 1.2.4.2
   H+ + 2 Oxoadipate + Lipoamide -> CO2 + S-Glutaryldihydrolipoamide  (cytosol)
   Genes: WP_037459009.1

16. Glutaryl CoAdihydrolipoamide S succinyltransferase (GLCOASYNT), EC 2.3.1.61
   CoA + S-Glutaryldihydrolipoamide -> Dihydrolipoamide + Glutaryl-CoA  (cytosol)
   Genes: WP_037446208.1